S-adenosylmethioninamine biosynthesis in Shimazuella alba

Class: Amine and polyamine biosynthesis. Proteins placed by automatic annotation (unreviewed entries).

Sub-pathway: S-adenosylmethioninamine from S-adenosyl-L-methionine
Step 1 of 1: adenosylmethionine decarboxylase (EC 4.1.1.50). Genes: speH (GSM42_16675, A0A6I4VZE2), speH (GSM42_09835, A0A6I4W191)
  S-adenosyl-L-methionine + H(+) = S-adenosyl 3-(methylsulfanyl)propylamine + CO2 [RHEA:15981]
